Organism: Zostera marina
Source: MapMan bin assignment (PLAZA 5.0)

Genes assigned to this bin (1):
- Zosma03g03380

MapMan bin: Protein biosynthesis > organelle machinery > plastidial ribosome > large ribosomal subunit proteome > component psRPL12
Identifier: 17.7.2.1.10
Parent bin: Protein biosynthesis > organelle machinery > plastidial ribosome > large ribosomal subunit proteome
